Organism: Polymorphospora rubra NBRC 101157, genome GCF_018324255.1 (Actinomycetota); 7 of 9 orthologous groups of one pathway present.

- NadB, Aspartate oxidase (COG0029; EC 1.4.3.16): Prubr_RS14680 (WP_212825794.1, 555 aa)
- NadA, Quinolinate synthase (COG0379; EC 2.5.1.72): Prubr_RS02385 (WP_212821160.1, 389 aa)
- NadC, Nicotinate-nucleotide pyrophosphorylase (COG0157; EC 2.4.2.19): Prubr_RS14685 (WP_212828041.1, 294 aa)
- PncB, Nicotinate phosphoribosyltransferase (COG1488; EC 6.3.4.21): Prubr_RS06015 (WP_212822410.1, 428 aa)
- NadD, Nicotinate mononucleotide adenylyltransferase (COG1057; EC 2.7.7.18): Prubr_RS04090 (WP_212821808.1, 198 aa)
- NadE, NAD+ synthase (COG0171; EC 6.3.1.5): Prubr_RS02675 (WP_212821276.1, 602 aa)
- PncC, Nicotinamide mononucleotide deamidase (COG1546; EC 3.5.1.42): Prubr_RS19965 (WP_212828279.1, 170 aa)
Not found in this genome: NadR (COG1056), NadR3 (COG3172)

Pathway or system: NAD biosynthesis.
